# Focal adhesion - Emydura macquarii macquarii (eastern short-necked turtle)
KEGG pathway emq04510
Organism: Emydura macquarii macquarii (eastern short-necked turtle) (Eukaryotes > Animals > Reptiles > Testudines)
Genes are placed on KEGG's reference pathway by orthology. The organism may not use every step.
Only part of this genome's gene assignments is listed here.
Class: Cellular Processes > Cellular community - eukaryotes

Cell-matrix adhesions play essential roles in important biological processes including cell motility, cell proliferation, cell differentiation, regulation of gene expression and cell survival. At the cell-extracellular matrix contact points, specialized structures are formed and termed focal adhesions, where bundles of actin filaments are anchored to transmembrane receptors of the integrin family through a multi-molecular complex of junctional plaque proteins. Some of the constituents of focal adhesions participate in the structural link between membrane receptors and the actin cytoskeleton, while others are signalling molecules, including different protein kinases and phosphatases, their substrates, and various adapter proteins. Integrin signaling is dependent upon the non-receptor tyrosine kinase activities of the FAK and src proteins as well as the adaptor protein functions of FAK, src and Shc to initiate downstream signaling events. These signalling events culminate in reorganization of the actin cytoskeleton; a prerequisite for changes in cell shape and motility, and gene expression. Similar morphological alterations and modulation of gene expression are initiated by the binding of growth factors to their respective receptors, emphasizing the considerable crosstalk between adhesion- and growth factor-mediated signalling.

Interactions and regulation (reference wiring, genes placed by orthology):
* VWF group (VWF, THBS1, LAMC1, LAMB1, LAMA2, LAMA1, FN1, COL1A1, COL1A2, COL2A1, COL4A6, COL4A5, COL4A3, COL4A4, COL4A2, COL4A1, COL9A2, COL9A1, COL9A3, LAMA3, LAMA5, LAMA4, LAMB2, LAMB3, LAMB4, LAMC2, LAMC3, CHAD, RELN, SPP1, VTN, TNR, TNN, TNC, TNXB, IBSP, 137148218 [LAMB2]) activates the complex of ITGB1 group (ITGB1, ITGB3, ITGB4, ITGB5, ITGB6, ITGB7, ITGB8) + ITGA2B group (ITGA2B, ITGA1, ITGA2, ITGA3, ITGA4, ITGA5, ITGA6, ITGAV, ITGA7, ITGA8, ITGA9, ITGA10, ITGA11).
* FLNA binds the complex of ITGB1 group + ITGA2B group.
* ZYX binds ACTN4/ACTN1 and ACTB group (ACTB, ACTG1, ACTL8, 137144330 [ACTB_G1], 137144473 [ACTB_G1]).
* ACTN4/ACTN1 binds the complex of ITGB1 group + ITGA2B group.
* VASP binds the complex of ITGB1 group + ITGA2B group and ACTB group.
* EMP2 binds ITGB1 group.
* ITGB1 group binds CAV1/CAV2/CAV3 and PRKCA/PRKCB/PRKCG.
* ITGB1 group activates SRC and PTK2.
* CAV1/CAV2/CAV3 activates FYN.
* FYN activates SHC1 group (SHC1, SHC2, SHC3, SHC4) by phosphorylation.
* SHC1 group activates GRB2.
* GRB2 activates SOS1/SOS2.
* PRKCA/PRKCB/PRKCG activates PTK2 by phosphorylation.
* PTK2 activates PIK3CA group (PIK3CA, PIK3CB, PIK3CD, PIK3R2, PIK3R3, PIK3R1) and GRB2.
* PTK2 phosphorylates SRC and RASGRF1.
* PTK2 activates SHC1 group and PXN by phosphorylation.
* PTK2 acts indirectly on CAPN12/CAPN2.
* RASGRF1 activates RHOA/137155848 [RHOA].
* RHOA/137155848 [RHOA] activates DIAPH1, ROCK1/ROCK2 and PIP5K1C/PIP5K1B/137167485 [PIP5K].
* ROCK1/ROCK2 phosphorylates MYL2 group (MYL2, MYL5, MYL7, MYL10, MYL11, 137152573 [MYL12]).
* ROCK1/ROCK2 inhibits PPP1CA group (PPP1CA, PPP1CC, PPP1CB, PPP1R12A, PPP1R12B, PPP1R12C) by phosphorylation.
* MYL2 group activates ACTB group.
* PPP1CA group inhibits MYL2 group by dephosphorylation.
* DIAPH1 acts indirectly on ACTB group.
* PIP5K1C/PIP5K1B/137167485 [PIP5K] is linked to VCL and ACTB group via 1-Phosphatidyl-D-myo-inositol 4,5-bisphosphate.
* VCL binds ACTN4/ACTN1 and ACTB group.
* PXN binds the complex of ITGB1 group + ITGA2B group, VCL and PARVA/PARVG/PARVB.
* PXN acts indirectly on ACTB group.
* PARVA/PARVG/PARVB binds the complex of ITGB1 group + ITGA2B group, ILK and ACTB group.
* ILK binds PXN.
* ILK phosphorylates AKT1/AKT3/AKT2.
* AKT1/AKT3/AKT2 inhibits GSK3B by phosphorylation.
* GSK3B inhibits CTNNB1 by phosphorylation.
* CTNNB1 induces expression of CCND1/CCND3.
* SRC phosphorylates ARHGAP35/ARHGAP5.
* ARHGAP35/ARHGAP5 inhibits RHOA/137155848 [RHOA].
* PIK3CA group is linked to ILK, PDPK1, AKT1/AKT3/AKT2 and VAV3/VAV2/VAV1 via Phosphatidylinositol-3,4,5-trisphosphate.
* PDPK1 phosphorylates AKT1/AKT3/AKT2.
* VAV3/VAV2/VAV1 activates RAC2.
* RAC2 activates PAK2/PAK3/PAK6.
* RAC2 acts indirectly on MAPK8/MAPK10/MAPK9 (phosphorylation).
* RAC2 indirectly activates ACTB group.
* PAK2/PAK3/PAK6 phosphorylates RAF1 and MAP2K1.
* PAK2/PAK3/PAK6 inhibits MYLK group (MYLK, MYLK3, MYLK2, MYLK4, 137158482 [MYLK]) by phosphorylation.
* MYLK group activates MYL2 group by phosphorylation.
* RAF1 phosphorylates MAP2K1.
* RAF1 inhibits BAD by phosphorylation.
* MAP2K1 phosphorylates MAPK1/MAPK3.
* MAP2K1 inhibits BAD by phosphorylation.
* MAPK1/MAPK3 phosphorylates ELK1 and BCL2.
* ELK1 induces expression of CCND1/CCND3 and XIAP/137166147 [BIRC2_3].
* MAPK8/MAPK10/MAPK9 phosphorylates JUN.
* JUN induces expression of CCND1/CCND3.
* PTEN inhibits PTK2 by dephosphorylation.
* PTEN inhibits Phosphatidylinositol-3,4,5-trisphosphate by dephosphorylation.
* Phosphatidylinositol-3,4,5-trisphosphate activates ILK, PDPK1 and AKT1/AKT3/AKT2.
* CDC42 activates PAK2/PAK3/PAK6.
* CDC42 indirectly activates ACTB group and RAC2.
* CRKL/CRK/137163583 [CRK] activates RAPGEF1 and PXN.
* RAPGEF1 activates RAP1B.
* RAP1B activates MAPK8/MAPK10/MAPK9 and BRAF.
* BRAF phosphorylates MAP2K1.
* EGF group (EGF, PDGFA, PDGFB, VEGFB, VEGFA, PGF, VEGFC, VEGFD, PDGFC, PDGFD, IGF1, HGF, 137158707 [PGF]) activates EGFR group (EGFR, PDGFRA, ERBB2, IGF1R, PDGFRB, FLT1, FLT4, KDR, MET, 137149665 [IGF1R], 137153177 [FLT1]).
* EGFR group activates SHC1 group, PTK2 and PIK3CA group.
* EMP1 binds EGFR group.

Genes:
* PIP5K1C (137159105): 1-phosphatidylinositol-4-phosphate 5-kinase [K00889; EC 2.7.1.68]
* PIP5K1B (137166797): 1-phosphatidylinositol-4-phosphate 5-kinase [K00889; EC 2.7.1.68]
* 137167485: 1-phosphatidylinositol-4-phosphate 5-kinase [K00889; EC 2.7.1.68]
* MYLK (137153822): myosin-light-chain kinase [K00907; EC 2.7.11.18]
* MYLK3 (137154640): myosin-light-chain kinase [K00907; EC 2.7.11.18]
* MYLK2 (137156956): myosin-light-chain kinase [K00907; EC 2.7.11.18]
* 137158482: myosin-light-chain kinase [K00907; EC 2.7.11.18]
* MYLK4 (137162697): myosin-light-chain kinase [K00907; EC 2.7.11.18]
* PIK3CA (137145609): phosphatidylinositol-4,5-bisphosphate 3-kinase catalytic subunit alpha/beta/delta [K00922; EC 2.7.1.153]
* PIK3CB (137147130): phosphatidylinositol-4,5-bisphosphate 3-kinase catalytic subunit alpha/beta/delta [K00922; EC 2.7.1.153]
* PIK3CD (137165851): phosphatidylinositol-4,5-bisphosphate 3-kinase catalytic subunit alpha/beta/delta [K00922; EC 2.7.1.153]
* PTEN (137156118): phosphatidylinositol-3,4,5-trisphosphate 3-phosphatase and dual-specificity protein phosphatase PTEN [K01110; EC 3.1.3.16, 3.1.3.48, 3.1.3.67]
* CTNNB1 (137162172): catenin beta 1 [K02105]
* BAD (137150248): Bcl-2-antagonist of cell death [K02158]
* BCL2 (137166284): apoptosis regulator Bcl-2 [K02161]
* PIK3R2 (137161613): phosphoinositide-3-kinase regulatory subunit alpha/beta/delta [K02649]
* PIK3R3 (137166176): phosphoinositide-3-kinase regulatory subunit alpha/beta/delta [K02649]
* PIK3R1 (137166833): phosphoinositide-3-kinase regulatory subunit alpha/beta/delta [K02649]
* PRKCA (137152605): classical protein kinase C alpha type [K02677; EC 2.7.11.13]
* GSK3B (137151685): glycogen synthase kinase 3 beta [K03083; EC 2.7.11.26]
* SOS1 (137143256): son of sevenless [K03099]
* SOS2 (137157480): son of sevenless [K03099]
* CAPN12 (137159065): calpain-2 [K03853; EC 3.4.22.53]
* CAPN2 (137164214): calpain-2 [K03853; EC 3.4.22.53]
* VWF (137141967): von Willebrand factor [K03900]
* RASGRF1 (137157987): Ras-specific guanine nucleotide-releasing factor 1 [K04349]
* EGF (137166463): epidermal growth factor [K04357]
* PDGFA (137155009): platelet-derived growth factor subunit A [K04359]
* EGFR (137154619): epidermal growth factor receptor [K04361; EC 2.7.10.1]
* PDGFRA (137141644): platelet-derived growth factor receptor alpha [K04363; EC 2.7.10.1]
* GRB2 (137152701): growth factor receptor-bound protein 2 [K04364]
* BRAF (137145437): B-Raf proto-oncogene serine/threonine-protein kinase [K04365; EC 2.7.11.1]
* RAF1 (137150084): RAF proto-oncogene serine/threonine-protein kinase [K04366; EC 2.7.11.1]
* MAP2K1 (137158024): mitogen-activated protein kinase kinase 1 [K04368; EC 2.7.12.2]
* MAPK1 (137147572): mitogen-activated protein kinase 1/3 [K04371; EC 2.7.11.24]
* MAPK3 (137163585): mitogen-activated protein kinase 1/3 [K04371; EC 2.7.11.24]
* ELK1 (137155794): ETS domain-containing protein Elk-1 [K04375]
* CDC42 (137165167): cell division control protein 42 [K04393]
* PAK2 (137147033): p21-activated kinase 2 [K04410; EC 2.7.11.1]
* FLNA (137152359): filamin-A [K04437]
* CRKL (137154389): C-crk adapter molecule crk [K04438]
* 137163583: C-crk adapter molecule crk [K04438]
* CRK (137164944): C-crk adapter molecule crk [K04438]
* MAPK8 (137147139): mitogen-activated protein kinase 8/9/10 (c-Jun N-terminal kinase) [K04440; EC 2.7.11.24]
* MAPK10 (137159006): mitogen-activated protein kinase 8/9/10 (c-Jun N-terminal kinase) [K04440; EC 2.7.11.24]
* MAPK9 (137165487): mitogen-activated protein kinase 8/9/10 (c-Jun N-terminal kinase) [K04440; EC 2.7.11.24]
* JUN (137145048): transcription factor AP-1 [K04448]
* AKT1 (137157598): RAC serine/threonine-protein kinase [K04456; EC 2.7.11.1]
* AKT3 (137157835): RAC serine/threonine-protein kinase [K04456; EC 2.7.11.1]
* AKT2 (137158746): RAC serine/threonine-protein kinase [K04456; EC 2.7.11.1]
* CCND1 (137159738): G1/S-specific cyclin-D1 [K04503]
* 137155848: Ras homolog gene family, member A [K04513]
* RHOA (137161776): Ras homolog gene family, member A [K04513]
* ROCK1 (137152322): Rho-associated protein kinase 1 [K04514; EC 2.7.11.39]
* XIAP (137153122): E3 ubiquitin-protein ligase XIAP [K04725; EC 2.3.2.27]
* ERBB2 (137148441): receptor tyrosine-protein kinase erbB-2 [K05083; EC 2.7.10.1]
* 137149665: insulin-like growth factor 1 receptor [K05087; EC 2.7.10.1]
* IGF1R (137158065): insulin-like growth factor 1 receptor [K05087; EC 2.7.10.1]
* PDGFRB (137165910): platelet-derived growth factor receptor beta [K05089; EC 2.7.10.1]
* 137153177: FMS-like tyrosine kinase 1 [K05096; EC 2.7.10.1]
* FLT1 (137162971): FMS-like tyrosine kinase 1 [K05096; EC 2.7.10.1]
* FLT4 (137165981): FMS-like tyrosine kinase 4 [K05097; EC 2.7.10.1]
* KDR (137141607): kinase insert domain protein receptor [K05098; EC 2.7.10.1]
* MET (137163857): proto-oncogene tyrosine-protein kinase Met [K05099; EC 2.7.10.1]
* VEGFB (137150490): vascular endothelial growth factor A [K05448]
* VEGFA (137164127): vascular endothelial growth factor A [K05448]
* VEGFC (137155579): vascular endothelial growth factor C/D [K05449]
* VEGFD (137165048): vascular endothelial growth factor C/D [K05449]
* PDGFC (137155506): platelet derived growth factor C/D [K05450]
* PDGFD (137166093): platelet derived growth factor C/D [K05450]
* IGF1 (137145439): insulin-like growth factor 1 [K05459]
* HGF (137163981): hepatocyte growth factor [K05460]
* LAMC1 (137144707): laminin, gamma 1 [K05635]
* LAMB1 (137163934): laminin, beta 1 [K05636]
* LAMA2 (137152163): laminin, alpha 1/2 [K05637]
* LAMA1 (137152721): laminin, alpha 1/2 [K05637]
* ACTB (137144130): actin beta/gamma 1 [K05692]
* 137144330: actin beta/gamma 1 [K05692]
* 137144473: actin beta/gamma 1 [K05692]
* ACTG1 (137152564): actin beta/gamma 1 [K05692]
* ACTL8 (137165992): actin beta/gamma 1 [K05692]
* ACTN4 (137158805): actinin alpha 1/4 [K05699]
* ACTN1 (137159464): actinin alpha 1/4 [K05699]
* VCL (137147235): vinculin [K05700]
* FYN (137152094): tyrosine-protein kinase Fyn [K05703; EC 2.7.10.2]
* SRC (137157154): tyrosine-protein kinase Src [K05704; EC 2.7.10.2]
* FN1 (137153402): fibronectin 1 [K05717]
* ITGB1 (137149214): integrin beta 1 [K05719]
* PTK2 (137159863): focal adhesion kinase 1 [K05725; EC 2.7.10.2]
* VAV3 (137146818): guanine nucleotide exchange factor VAV [K05730]
* VAV2 (137148810): guanine nucleotide exchange factor VAV [K05730]
* VAV1 (137161254): guanine nucleotide exchange factor VAV [K05730]
* ARHGAP35 (137158849): glucocorticoid receptor DNA-binding factor 1 [K05732]
* PAK3 (137153151): p21-activated kinase 3 [K05733; EC 2.7.11.1]
* PAK6 (137159557): p21-activated kinase 6 [K05735; EC 2.7.11.1]
* DIAPH1 (137165627): diaphanous 1 [K05740]
* PXN (137154448): paxillin [K05760]
* COL1A1 (137148367): collagen type I alpha [K06236]
* COL1A2 (137162401): collagen type I alpha [K06236]
* COL4A6 (137153139): collagen type IV alpha [K06237]
* COL4A5 (137153140): collagen type IV alpha [K06237]
* COL4A3 (137161740): collagen type IV alpha [K06237]
* COL4A4 (137162116): collagen type IV alpha [K06237]
* COL4A2 (137163456): collagen type IV alpha [K06237]
* COL4A1 (137163457): collagen type IV alpha [K06237]
* LAMA3 (137152052): laminin, alpha 3/5 [K06240]
* LAMA5 (137157026): laminin, alpha 3/5 [K06240]
* LAMA4 (137152097): laminin, alpha 4 [K06241]
* 137148218: laminin, beta 2 [K06243]
* LAMB2 (137148229): laminin, beta 2 [K06243]
* LAMB3 (137160307): laminin, beta 3 [K06244]
* LAMB4 (137163709): laminin, beta 4 [K06245]
* LAMC2 (137144679): laminin, gamma 2 [K06246]
* LAMC3 (137148847): laminin, gamma 3 [K06247]
* CHAD (137152866): chondroadherin [K06248]
* RELN (137163960): reelin [K06249; EC 3.4.21.-]
* SPP1 (137159017): secreted phosphoprotein 1 [K06250]
* VTN (137164913): vitronectin [K06251]
* TNR (137142941): tenascin [K06252]
* TNN (137142971): tenascin [K06252]
* TNC (137148929): tenascin [K06252]
* TNXB (137161140): tenascin [K06252]
* IBSP (137159198): integrin binding sialoprotein [K06253]
* PPP1CA (137142625): serine/threonine-protein phosphatase PP1 catalytic subunit [K06269; EC 3.1.3.16]
* PPP1CC (137147453): serine/threonine-protein phosphatase PP1 catalytic subunit [K06269; EC 3.1.3.16]
* PPP1CB (137164172): serine/threonine-protein phosphatase PP1 catalytic subunit [K06269; EC 3.1.3.16]
* PPP1R12A (137160910): protein phosphatase 1 regulatory subunit 12A [K06270]
* ILK (137164043): integrin-linked kinase [K06272; EC 2.7.11.1]
* ZYX (137167739): zyxin [K06273]
* VASP (137158692): vasodilator-stimulated phosphoprotein [K06274]
* PARVA (137142650): parvin [K06275]
* PARVG (137160424): parvin [K06275]
* PARVB (137160650): parvin [K06275]
* PDPK1 (137144007): 3-phosphoinositide dependent protein kinase-1 [K06276; EC 2.7.11.1]
* RAPGEF1 (137148837): Rap guanine nucleotide exchange factor 1 [K06277]
* CAV1 (137163855): caveolin 1 [K06278]
* SHC1 (137147267): SHC-transforming protein 1 [K06279]
* ITGA2B (137158494): integrin alpha 2B [K06476]
* ITGA1 (137151135): integrin alpha 1 [K06480]
* ITGA2 (137151255): integrin alpha 2 [K06481]
* ITGA3 (137148369): integrin alpha 3 [K06482]
* ITGA4 (137153589): integrin alpha 4 [K06483]
* ITGA5 (137144635): integrin alpha 5 [K06484]
* ITGA6 (137153646): integrin alpha 6 [K06485]
* ITGAV (137153568): integrin alpha V [K06487]
* ITGB3 (137148325): integrin beta 3 [K06493]
* ITGB4 (137152712): integrin beta 4 [K06525]
* ITGA7 (137141043): integrin alpha 7 [K06583]
* ITGA8 (137162449): integrin alpha 8 [K06584]
* ITGA9 (137162586): integrin alpha 9 [K06585]
* ITGA10 (137167401): integrin alpha 10 [K06586]
* ITGA11 (137158270): integrin alpha 11 [K06587]
* ITGB5 (137153816): integrin beta 5 [K06588]
* ITGB6 (137153711): integrin beta 6 [K06589]
* ITGB7 (137140828): integrin beta 7 [K06590]
* ITGB8 (137162352): integrin beta 8 [K06591]
* RAP1B (137163771): Ras-related protein Rap-1B [K07836]
* RAC2 (137160696): Ras-related C3 botulinum toxin substrate 2 [K07860]
* COL9A2 (137143753): collagen type IX alpha [K08131]
* COL9A1 (137149957): collagen type IX alpha [K08131]
* COL9A3 (137157252): collagen type IX alpha [K08131]
* CCND3 (137142334): G1/S-specific cyclin-D3 [K10152]
* MYL2 (137147353): myosin regulatory light chain 2 [K10351]
* PPP1R12B (137142194): protein phosphatase 1 regulatory subunit 12B [K12329]
* MYL5 (137156501): myosin regulatory light chain 5 [K12753]
* MYL7 (137151561): myosin regulatory light chain 7 [K12754]
* MYL10 (137146531): myosin regulatory light chain 10 [K12756]
* 137152573: myosin regulatory light chain 2, smooth muscle minor isoform [K12757]
* MYL11 (137164767): fast skeletal myosin light chain 2 [K12758]
* CAV2 (137163675): caveolin 2 [K12958]
* CAV3 (137150435): caveolin 3 [K12959]
* ARHGAP5 (137144143): Rho GTPase-activating protein 5 [K13709]
* 137166147: baculoviral IAP repeat-containing protein 2/3 [K16060]
* THBS1 (137159565): thrombospondin 1 [K16857]
* PGF (137143411): placenta growth factor [K16859]
* 137158707: placenta growth factor [K16859]
* PDGFB (137160730): platelet-derived growth factor subunit B [K17386]
* ROCK2 (137150752): Rho-associated protein kinase 2 [K17388; EC 2.7.11.39]
* SHC2 (137160284): SHC-transforming protein 2 [K17447]
* SHC3 (137166634): SHC-transforming protein 3 [K17448]
* SHC4 (137158349): SHC-transforming protein 4 [K17449]
* PPP1R12C (137155713): protein phosphatase 1 regulatory subunit 12C isoform X1 [K17457]
* PRKCB (137144142): classical protein kinase C beta type [K19662; EC 2.7.11.13]
* PRKCG (137151981): classical protein kinase C gamma type [K19663; EC 2.7.11.13]
* COL2A1 (137140957): collagen type II alpha [K19719]
* EMP1 (137160490): epithelial membrane protein 1 [K26255]
* EMP2 (137155193): epithelial membrane protein 2 [K26256]
